Organism: Halomonas halmophila. Proteins placed by automatic annotation (unreviewed entries).

Sub-pathway: L-alanine and anthranilate from L-kynurenine
Step 1 of 1: kynureninase (EC 3.7.1.3). Genes: kynU (HHA01_13270, A0A4Y4F418)
  3-hydroxy-L-kynurenine + H2O = 3-hydroxyanthranilate + L-alanine + H(+) [RHEA:25143]
  L-kynurenine + H2O = anthranilate + L-alanine + H(+) [RHEA:16813]

Pathway: L-kynurenine degradation (amino-acid degradation) in Halomonas halmophila.
